Organism: Myceligenerans xiligouense. Proteins placed by automatic annotation (unreviewed entries).

Member: assimilatory sulfite reductase (ferredoxin) (EC 1.8.7.1). Genes: EDD34_3828 (A0A3N4YSD9)
  hydrogen sulfide + 6 oxidized [2Fe-2S]-[ferredoxin] + 3 H2O = sulfite + 6 reduced [2Fe-2S]-[ferredoxin] + 7 H(+) [RHEA:23132]

Pathway: nitrate reduction (assimilation) (nitrogen metabolism) in Myceligenerans xiligouense.
